MapMan bin: Protein biosynthesis > ribosome biogenesis > large ribosomal subunit (LSU) > LSU processome > pre-60S ribosomal subunit nuclear assembly
Species: Citrus clementina
Database: MapMan bin assignment (PLAZA 5.0)
Identifier: 17.1.2.2.1
Parent bin: Protein biosynthesis > ribosome biogenesis > large ribosomal subunit (LSU) > LSU processome
Child terms with annotated genes: Protein biosynthesis > ribosome biogenesis > large ribosomal subunit (LSU) > LSU processome > pre-60S ribosomal subunit nuclear assembly > assembly factor (SSF1) (1); Protein biosynthesis > ribosome biogenesis > large ribosomal subunit (LSU) > LSU processome > pre-60S ribosomal subunit nuclear assembly > PES-BOP1-WDR12 (PeBoW) complex (3); Protein biosynthesis > ribosome biogenesis > large ribosomal subunit (LSU) > LSU processome > pre-60S ribosomal subunit nuclear assembly > ARPF2-ARRS1 assembly complex (2); Protein biosynthesis > ribosome biogenesis > large ribosomal subunit (LSU) > LSU processome > pre-60S ribosomal subunit nuclear assembly > assembly factor (NLE) (1); Protein biosynthesis > ribosome biogenesis > large ribosomal subunit (LSU) > LSU processome > pre-60S ribosomal subunit nuclear assembly > assembly factor (RID3) (3); Protein biosynthesis > ribosome biogenesis > large ribosomal subunit (LSU) > LSU processome > pre-60S ribosomal subunit nuclear assembly > regulatory GTPase (NOG1) (2); Protein biosynthesis > ribosome biogenesis > large ribosomal subunit (LSU) > LSU processome > pre-60S ribosomal subunit nuclear assembly > regulatory GTPase (NUG2) (1); Protein biosynthesis > ribosome biogenesis > large ribosomal subunit (LSU) > LSU processome > pre-60S ribosomal subunit nuclear assembly > assembly factor (NOP4) (1); Protein biosynthesis > ribosome biogenesis > large ribosomal subunit (LSU) > LSU processome > pre-60S ribosomal subunit nuclear assembly > assembly factor (NSA1) (1); Protein biosynthesis > ribosome biogenesis > large ribosomal subunit (LSU) > LSU processome > pre-60S ribosomal subunit nuclear assembly > assembly factor (RPF1) (1); Protein biosynthesis > ribosome biogenesis > large ribosomal subunit (LSU) > LSU processome > pre-60S ribosomal subunit nuclear assembly > assembly factor (EBP2) (2); Protein biosynthesis > ribosome biogenesis > large ribosomal subunit (LSU) > LSU processome > pre-60S ribosomal subunit nuclear assembly > assembly factor (NOP16) (1); Protein biosynthesis > ribosome biogenesis > large ribosomal subunit (LSU) > LSU processome > pre-60S ribosomal subunit nuclear assembly > assembly factor (NOP15) (2); Protein biosynthesis > ribosome biogenesis > large ribosomal subunit (LSU) > LSU processome > pre-60S ribosomal subunit nuclear assembly > assembly factor (SMO4) (1); Protein biosynthesis > ribosome biogenesis > large ribosomal subunit (LSU) > LSU processome > pre-60S ribosomal subunit nuclear assembly > regulatory GTPase (NUG1/NSN1) (1)

Protein biosynthesis > ribosome biogenesis > large ribosomal subunit (LSU) > LSU processome > pre-60S ribosomal subunit nuclear assembly > assembly factor (SSF1) (1):
LOC18049862

Protein biosynthesis > ribosome biogenesis > large ribosomal subunit (LSU) > LSU processome > pre-60S ribosomal subunit nuclear assembly > PES-BOP1-WDR12 (PeBoW) complex (3):
LOC18038513 LOC18041700 LOC18051059

Protein biosynthesis > ribosome biogenesis > large ribosomal subunit (LSU) > LSU processome > pre-60S ribosomal subunit nuclear assembly > ARPF2-ARRS1 assembly complex (2):
LOC18035265, LOC18055174

Protein biosynthesis > ribosome biogenesis > large ribosomal subunit (LSU) > LSU processome > pre-60S ribosomal subunit nuclear assembly > assembly factor (NLE) (1):
- LOC18052151 (notchless protein homolog)

Protein biosynthesis > ribosome biogenesis > large ribosomal subunit (LSU) > LSU processome > pre-60S ribosomal subunit nuclear assembly > assembly factor (RID3) (3):
- LOC18048019 (protein ROOT INITIATION DEFECTIVE 3)
- LOC18047779 (protein ROOT INITIATION DEFECTIVE 3)
- LOC18041975 (protein ROOT INITIATION DEFECTIVE 3)

Protein biosynthesis > ribosome biogenesis > large ribosomal subunit (LSU) > LSU processome > pre-60S ribosomal subunit nuclear assembly > regulatory GTPase (NOG1) (2):
- LOC18031878 (nucleolar GTP-binding protein 1)
- Ciclev10006517m.g

Protein biosynthesis > ribosome biogenesis > large ribosomal subunit (LSU) > LSU processome > pre-60S ribosomal subunit nuclear assembly > regulatory GTPase (NUG2) (1):
LOC18053673

Protein biosynthesis > ribosome biogenesis > large ribosomal subunit (LSU) > LSU processome > pre-60S ribosomal subunit nuclear assembly > assembly factor (NOP4) (1):
- LOC18033884 (RNA-binding protein 28)

Protein biosynthesis > ribosome biogenesis > large ribosomal subunit (LSU) > LSU processome > pre-60S ribosomal subunit nuclear assembly > assembly factor (NSA1) (1):
- LOC18046718 (WD repeat-containing protein 74)

Protein biosynthesis > ribosome biogenesis > large ribosomal subunit (LSU) > LSU processome > pre-60S ribosomal subunit nuclear assembly > assembly factor (RPF1) (1):
- LOC18046988 (ribosome production factor 1)

Protein biosynthesis > ribosome biogenesis > large ribosomal subunit (LSU) > LSU processome > pre-60S ribosomal subunit nuclear assembly > assembly factor (EBP2) (2):
LOC18031581, LOC18033083

Protein biosynthesis > ribosome biogenesis > large ribosomal subunit (LSU) > LSU processome > pre-60S ribosomal subunit nuclear assembly > assembly factor (NOP16) (1):
LOC18048844

Protein biosynthesis > ribosome biogenesis > large ribosomal subunit (LSU) > LSU processome > pre-60S ribosomal subunit nuclear assembly > assembly factor (NOP15) (2):
LOC18038272, LOC18044396

Protein biosynthesis > ribosome biogenesis > large ribosomal subunit (LSU) > LSU processome > pre-60S ribosomal subunit nuclear assembly > assembly factor (SMO4) (1):
- LOC18044117 (ribosome biogenesis protein NOP53)

Protein biosynthesis > ribosome biogenesis > large ribosomal subunit (LSU) > LSU processome > pre-60S ribosomal subunit nuclear assembly > regulatory GTPase (NUG1/NSN1) (1):
- LOC18047803 (guanine nucleotide-binding protein-like NSN1)
